# DNA replication - Cellvibrio japonicus
KEGG pathway cja03030
Organism: Cellvibrio japonicus (Prokaryotes > Bacteria > other Gammaproteobacteria > Cellvibrio)
The steps and any description are KEGG's general ones. This genome's genes are matched to them by orthology.
Class: Genetic Information Processing > Replication and repair

[Genes]
* dnaQ (CJA_2048): DNA polymerase III, epsilon subunit [K02342; EC 2.7.7.7]
* dnaE (CJA_1127): DNA polymerase III, alpha subunit [K02337; EC 2.7.7.7]
* dnaX (CJA_2441): DNA polymerase III, gamma and tau subunits [K02343; EC 2.7.7.7]
* holB (CJA_1989): DNA polymerase III, delta prime subunit [K02341; EC 2.7.7.7]
* holA (CJA_0452): DNA polymerase III, delta subunit [K02340; EC 2.7.7.7]
* holC (CJA_1447): DNA polymerase III, chi subunit [K02339; EC 2.7.7.7]
* dnaN (CJA_0002): DNA polymerase III, beta subunit [K02338; EC 2.7.7.7]
* dnaB (CJA_2978): replicative DNA helicase [K02314; EC 5.6.2.3]
* dnaG (CJA_0765): DNA primase [K02316; EC 2.7.7.101]
* ssb (CJA_0728): single-stranded DNA-binding protein [K03111]
* rnhA (CJA_2049): RNase H [K03469; EC 3.1.26.4]
* rnhB (CJA_1126): ribonuclease HII [K03470; EC 3.1.26.4]
* CJA_3478: DNA polymerase I [K02335; EC 2.7.7.7]
* ligA (CJA_1909): DNA ligase, NAD-dependent [K01972; EC 6.5.1.2]
